L-homocysteine biosynthesis in Amycolatopsis orientalis

Class: Amino-acid biosynthesis. Proteins placed by automatic annotation (unreviewed entries).

Sub-pathway: L-homocysteine from S-adenosyl-L-homocysteine
Step 1 of 1: adenosylhomocysteinase (EC 3.13.2.1). Genes: ahcY (SD37_06575, A0A193BT46), ahcY (SD37_22465, A0A193C151)
  S-adenosyl-L-homocysteine + H2O = L-homocysteine + adenosine [RHEA:21708]
